Urate degradation in Georgenia thermotolerans

Class: Purine metabolism. Proteins placed by automatic annotation (unreviewed entries).

Sub-pathway: (S)-allantoin from urate
Step 1 of 3: factor independent urate hydroxylase (EC 1.7.3.3). Genes: pucL (GB883_18530, A0A7J5UJL9)
  urate + O2 + H2O = 5-hydroxyisourate + H2O2 [RHEA:21368]
